Aromatic amino acid biosynthesis in Panacibacter ginsenosidivorans Gsoil1550

Genome GCF_007971225.1 (Bacteroidota); 17 of 23 orthologous groups present.

- AroGA, 3-deoxy-D-arabino-heptulosonate 7-phosphate (DAHP) synthase (COG2876; EC 2.5.1.54): FRZ67_RS07035 (WP_225975536.1, 363 aa)
  D-erythrose 4-phosphate + phosphoenolpyruvate + H2O = 7-phospho-2-dehydro-3-deoxy-D-arabino-heptonate + phosphate
- AroB, 3-dehydroquinate synthetase (COG0337; EC 4.2.3.4): FRZ67_RS07030 (WP_147188853.1, 343 aa)
  7-phospho-2-dehydro-3-deoxy-D-arabino-heptonate = 3-dehydroquinate + phosphate
- AroQ, 3-dehydroquinate dehydratase (COG0757; EC 4.2.1.10): FRZ67_RS05175 (WP_147188522.1, 139 aa)
  3-dehydroquinate = 3-dehydroshikimate + H2O
- AroE, Shikimate 5-dehydrogenase (COG0169; EC 1.1.1.25): FRZ67_RS08220 (WP_225975546.1, 247 aa)
  shikimate + NADP(+) = 3-dehydroshikimate + NADPH + H(+)
- AroK, Shikimate kinase (COG0703; EC 2.7.1.71): FRZ67_RS16135 (WP_147191104.1, 170 aa)
  shikimate + ATP = 3-phosphoshikimate + ADP + H(+)
- AroA, 5-enolpyruvylshikimate-3-phosphate synthase (COG0128; EC 2.5.1.19): FRZ67_RS07025 (WP_147188852.1, 432 aa)
  3-phosphoshikimate + phosphoenolpyruvate = 5-O-(1-carboxyvinyl)-3-phosphoshikimate + phosphate
- AroC, Chorismate synthase (COG0082; EC 4.2.3.5): FRZ67_RS23600 (WP_225975535.1, 493 aa)
  5-O-(1-carboxyvinyl)-3-phosphoshikimate = chorismate + phosphate
- PheA, Chorismate mutase (COG1605; EC 5.4.99.5): FRZ67_RS07035 (WP_225975536.1, 363 aa)
  chorismate = prephenate
- PheA2, Prephenate dehydratase (COG0077; EC 4.2.1.51): FRZ67_RS07060 (WP_147188858.1, 295 aa)
  prephenate + H(+) = 3-phenylpyruvate + CO2 + H2O
- TyrA, Prephenate dehydrogenase (COG0287; EC 1.3.1.12): FRZ67_RS07050 (WP_147188856.1, 282 aa)
  prephenate + NAD(+) = 3-(4-hydroxyphenyl)pyruvate + CO2 + NADH
- TrpE, Anthranilate/para-aminobenzoate synthases component I (COG0147): FRZ67_RS02370 (WP_147188005.1, 470 aa), FRZ67_RS15290 (WP_225975353.1, 426 aa)
- PabA, Anthranilate/para-aminobenzoate synthase component II (glutamine amidotransferase) (COG0512): FRZ67_RS02375 (WP_147188006.1, 193 aa)
- TrpD, Anthranilate phosphoribosyltransferase glycosyltransferase domain (COG0547; EC 2.4.2.18): FRZ67_RS02380 (WP_147188007.1, 330 aa)
  N-(5-phospho-beta-D-ribosyl)anthranilate + diphosphate = 5-phospho-alpha-D-ribose 1-diphosphate + anthranilate
- TrpF, Phosphoribosylanthranilate isomerase (COG0135; EC 5.3.1.24): FRZ67_RS02390 (WP_147188009.1, 211 aa), FRZ67_RS10495 (WP_147189506.1, 216 aa)
  N-(5-phospho-beta-D-ribosyl)anthranilate = 1-(2-carboxyphenylamino)-1-deoxy-D-ribulose 5-phosphate
- TrpC, Indole-3-glycerol phosphate synthase (COG0134; EC 4.1.1.48): FRZ67_RS02385 (WP_147188008.1, 265 aa)
  1-(2-carboxyphenylamino)-1-deoxy-D-ribulose 5-phosphate + H(+) = (1S,2R)-1-C-(indol-3-yl)glycerol 3-phosphate + CO2 + H2O
- TrpA, Tryptophan synthase alpha chain (COG0159; EC 4.2.1.20): FRZ67_RS02415 (WP_147188014.1, 256 aa)
  (1S,2R)-1-C-(indol-3-yl)glycerol 3-phosphate + L-serine = D-glyceraldehyde 3-phosphate + L-tryptophan + H2O
- TrpB, Tryptophan synthase beta chain (COG0133; EC 4.2.1.20): FRZ67_RS02410 (WP_147188013.1, 406 aa)
  (1S,2R)-1-C-(indol-3-yl)glycerol 3-phosphate + L-serine = D-glyceraldehyde 3-phosphate + L-tryptophan + H2O
Not found in this genome: AroG1 (COG0722), AroG2 (COG3200), AroD (COG0710), AroK2 (COG1685), AroH (COG4401), TrpB2 (COG1350)
